Starch and sucrose metabolism in Mycobacterium brisbanense JCM15654
Subsystem of EMBL GEMs Mycobacterium brisbanense JCM15654, a genome-scale metabolic model of Mycobacterium brisbanense JCM15654. It holds 3 reactions and 3 genes.
The model file names no subsystems; reactions are grouped by the subsystem or pathway that their identifiers have in BiGG, VMH, KEGG or MetaCyc, so a group may be only a fragment of its pathway.

reaction | equation | compartment | EC | gene rule | PMID
Beta-glucosidase | H2O + Cellobiose => 2 D-Glucose | cytosol | 3.2.1.74 | WP_062828676.1 | -
Alpha glucosidase | H2O + Maltose => 2 D-Glucose | cytosol | 3.2.1.20 | WP_062829967.1 | -
Maltose phosphorylase | Maltose + Phosphate => D-Glucose + Beta D Glucose 1 phosphate | cytosol | 2.4.1.8 | WP_062831534.1 | -

Genes: WP_062828676.1, WP_062829967.1, WP_062831534.1